One subsystem of EMBL GEMs Thalassomonas actiniarum A5K 106, a genome-scale metabolic model of Thalassomonas actiniarum A5K 106: 3 reactions and 1 gene.
The model file names no subsystems; reactions are grouped by the subsystem or pathway that their identifiers have in BiGG, VMH, KEGG or MetaCyc, so a group may be only a fragment of its pathway.

reaction | equation | compartment | EC | gene rule | PMID
D Fructose 1 phosphate D glyceraldehyde 3 phosphate lyase | D-Fructose 1-phosphate <-> Dihydroxyacetone phosphate + D-Glyceraldehyde | cytosol | 4.1.2.13 | - | -
Mannose 1 phosphate guanylyltransferase | GTP + H+ + D-Mannose 1-phosphate -> GDP-D-mannose + Diphosphate | cytosol | 2.7.7.13 | WP_044832176.1 | -
D sorbitol dehydrogenase  D fructose producing | NAD+ + D-Sorbitol -> D-Fructose + H+ + NADH | cytosol | 1.1.1.15 | - | -

Subsystem: Fructose and mannose metabolism